Organism: Rostratula benghalensis. Proteins placed by automatic annotation (unreviewed entries).

Member: 3-hydroxyisobutyryl-CoA hydrolase (EC 3.1.2.4). Genes: Hibch (ROSBEN_R09480, A0A7L0CXA3)
  3-hydroxy-2-methylpropanoyl-CoA + H2O = 3-hydroxy-2-methylpropanoate + CoA + H(+) [RHEA:20888]

Pathway: L-valine degradation (amino-acid degradation) in Rostratula benghalensis.
